Organism: Zostera marina
Source: MapMan bin assignment (PLAZA 5.0)

FLS2-BAK1 flagellin receptor complex (5):
Zosma01g04670, Zosma03g28710, Zosma03g30810, Zosma03g33250, Zosma06g25030

Protein kinase (2):
Zosma05g31900, Zosma01g10900

Protein kinase (3):
Zosma01g24580, Zosma05g26180, Zosma06g29290

MapMan bin: External stimuli response > pathogen > pattern-triggered immunity (PTI) network > bacterial elicitor response
Identifier: 26.9.1.1
Parent bin: External stimuli response > pathogen > pattern-triggered immunity (PTI) network
Child terms with annotated genes: External stimuli response > pathogen > pattern-triggered immunity (PTI) network > bacterial elicitor response > FLS2-BAK1 flagellin receptor complex (5); External stimuli response > pathogen > pattern-triggered immunity (PTI) network > bacterial elicitor response > protein kinase (BSK1) (2); External stimuli response > pathogen > pattern-triggered immunity (PTI) network > bacterial elicitor response > protein kinase (PCRK) (3)
